gibberellin biosynthesis III (early C-13 hydroxylation)

Organism: Oryza barthii
Source: ObarthiiCyc enzyme list, placed on PMN pathways by enzyme name (computationally predicted pathway/genome database)

Reactions in order:
1. gibberellin A12 + a reduced [NADPH-hemoprotein reductase] + dioxygen => gibberellin A53 + an oxidized [NADPH-hemoprotein reductase] + H2O (EC 1.14.14; RXN1F-143)
   enzyme: gibberellin C13 oxidase, encoded by OBART03G16200, OBART12G01000, OBART07G26500
2. gibberellin A53 + 2-oxoglutarate + dioxygen => gibberellin44 (open lactone form) + CO2 + succinate (EC 1.14.11; RXN1F-167)
   enzyme: (gibberellin-53), 2-oxoglutarate:oxygen oxidoreductase, encoded by OBART03G26200, OBART07G04410, OBART05G16950, OBART01G39570
3. gibberellin44 (open lactone form) + 2-oxoglutarate + dioxygen => H2O + gibberellin A19 + succinate + CO2 (EC 1.14.11.12; RXN1F-168)
   enzyme: (gibberellin-44), 2-oxoglutarate:oxygen oxidoreductase, encoded by OBART03G26200, OBART07G04410, OBART05G16950, OBART01G39570
4. gibberellin A19 + 2-oxoglutarate + dioxygen => H+ + gibberellin A20 + 2 CO2 + succinate (EC 1.14.11; RXN1F-169)
   enzyme: (gibberellin-19), 2-oxoglutarate:oxygen oxidoreductase, encoded by OBART03G26200, OBART07G04410, OBART05G16950, OBART01G39570
5. gibberellin A20 + 2-oxoglutarate + dioxygen => gibberellin A1 + succinate + CO2 (EC 1.14.11.15; RXN1F-170)
   no enzyme is linked to this step in the database
6. gibberellin A19 + 2-oxoglutarate + dioxygen => H+ + gibberellin A17 + succinate + CO2 (EC 1.14.11; RXN1F-101)
   no enzyme is linked to this step in the database
   follows step 3
7. H+ + gibberellin44 (open lactone form) + 2-oxoglutarate + dioxygen => gibberellin A38 + succinate + CO2 + H2O (EC 1.14.11; RXN-6524)
   no enzyme is linked to this step in the database
   follows step 2

Genes (7): OBART03G16200, OBART12G01000, OBART07G26500, OBART03G26200, OBART07G04410, OBART05G16950, C20ox2

Identifier: PWY-5035
Pathway class: Gibberellin biosynthesis
Linked pathways: gibberellin A12 -> GA12 biosynthesis
Evidence in the reference record: experimental

Summary (from the reference record of this pathway):
General Information: At the time of this review, 136 fully characterized gibberellins (starting with GA1 [PMID 5638147]) have been identified in more than a hundred vascular plant species, seven bacteria and seven fungi [PMID 11986764]. Of these gibberellins only a few have biological activity. Many of the GAs identified early in the history of the discovery of these hormones are the ones which possess the highest biological activity. These include GA1, GA3, GA4, GA5, GA6 and GA7. GA1 is the most active GA for stem elongation in Zea mays and Pisum sativum, while GA4 is the most active GA in Cucurbitaceae and in Arabidopsis thaliana. GA3 (gibberellic acid), on the other hand, has been identified in more than 40 plants and is the major GA in the fungus Gibberella fujikuroi. GA3 is used commercially to promote seed germination, stem elongation and fruit growth. In Lolium, GA5 and GA6 have been shown to enhance flowering, whilst GA1 and GA4 enhanced stem elongation [PMID 12475622]. Gibberellins are diterpenes which, in higher plants, are synthesized in the plastids from glyceraldehyde-3-phosphate and pyruvate via the isopentenyl diphosphate (IPP). They all have either 19 or 20 carbon units grouped into either four or five ring systems (see C20 skeleton and C19 skeleton, respectively). The fifth ring is a lactone ring. GAs containing a tetracyclic ent-gibberellane structure (C20 skeleton) are called C20-GAs, whereas GAs containing a pentacyclic 20-nor-ent-gibberellane structure (C19 skeleton) are called C19-GAs. C20-GAs do not usually have biological activity but can be metabolized to active C19-GAs (note that not all C19-GAs are bioactive). Gibberellins are believed to be synthesized in young tissues of the shoot and also the developing seed. It is uncertain whether young root tissues also produce gibberellins. There is also some evidence that leaves may be the source of some biosynthesis.Active gibberellins show many physiological effects, each depending on the type of gibberellin present as well as the species of plant. Some of the physiological processes stimulated by gibberellins are: i) stimulation of stem elongation by stimulating cell division and elongation, ii) stimulation of bolting/flowering in response to long days, iii) interruption of seed dormancy in plants requiring stratification or light to induce germination, iv) stimulation of enzyme production (α-amylases) in germinating cereal grains for mobilization of seed reserves, v) induction of maleness in dioecious flowers (sex expression), vi) parthenocarpic (seedless) fruit development, and vii) delay of senescence in leaves and citrus fruits. Certain commercial chemicals which are used to stunt growth do so in part because they block the synthesis of gibberellins. Some of these chemicals are phosphon D, amo-1618, cycocel, ancymidol and paclobutrazol (more inhibitors of GA biosynthesis can be found in ). During active growth, the plant will maintain gibberellin homeostasis by metabolizing most gibberellins by rapid hydroxylation to inactive conjugates. Active gibberellin A3 is degraded much slower which helps to explain the symptoms observed in the disease bakanae caused by the rice pathogen Gibberella fujikuroi. This pathogen produces large amounts of GA3 which it secretes. Inactive conjugates might be stored or translocated via the phloem and xylem before their release (activation) at the proper time and in the proper tissue. This Pathway: GA12, the first true gibberellin is synthesized in plastids (see GA12 biosynthesis). It is then further oxidized in the cytosol to a wide range of gibberellins. Depending on the sequence of hydroxylation at the 3β- and 13-positions, parallel pathways branch from GA12 to the C19-GAs, the number and prevalence of these branch pathways varying from species to species. The presence of the early 13-hydroxylation branch pathway, a pathway originating from GA12 via GA53 and leading to the hydroxylated C19 GA1 has been demonstrated in many species including maize, rice, pea and Arabidopsis thaliana [PMID 10557253, 11117879, 9154988, 7630935]. Enzymes: The reactions of this pathway are catalyzed by 2-oxoglutarate-dependent dioxygenases. The first step of this pathway is performed by a gibberellin 13-hydroxylase which to date has not been identified in any of the plant species studied. This elusive enzyme allows for the conversion of GA12 to GA53. The following enzyme of this pathway, gibberellin 20-oxidase, catalyzes the removal of C-20, thereby forming the C19-skeleton in GA20. This enzyme performs the sequential oxidation of C-20 to the alcohol and aldehyde, followed by the removal of the C atom through formation of the 4, 10-lactone ring. The alcohol intermediate (GA44) must be in its open lactone form (free alcohol) to be catalyzed by the enzyme. It is however extracted from plants in its closed δ-lactone form (GIBBERELLIN-44) which is no longer oxidized by GA20-oxidases. Although it is not certain whether this form occurs naturally in planta or is an artifact of the extraction procedure, it is interesting to note that spinach cell-free extracts contain an enzyme able to catalyze the conversion of the δ-lactone form to its free alcohol form. Additional oxidation reactions leading to the formation of growth-active GAs such as GA1 are performed by gibberellin 3-oxidases which, depending on the species, are varyingly regiospecific.
